One subsystem of AGORA2 Bradyrhizobium japonicum WSM2793, a genome-scale metabolic model of Bradyrhizobium japonicum WSM2793, version 2.01: 5 reactions and 8 genes.

reaction | equation | compartment | EC | gene rule | PMID
Aminobutyraldehyde Dehydrogenase | 4-Aminobutanal + H2O + NAD+ => 4-Aminobutanoate + 2 H+ + NADH | cytosol | 1.2.1.-, 1.2.1.19, 1.2.1.3 | A3AS_RS0131665 or A3AS_RS0124960 or A3AS_RS0138715 or A3AS_RS0133175 or A3AS_RS0131045 or A3AS_RS0112570 | -
4-Aminobutyraldehyde:nad[c]+ oxidoreductase | 4-Aminobutanal + H2O + NADP+ <=> 4-Aminobutanoate + 2 H+ + NADPH | cytosol | 1.2.1.3 | A3AS_RS0112570 or A3AS_RS0131045 or A3AS_RS0138715 or A3AS_RS0133175 or A3AS_RS0131665 or A3AS_RS0124960 | -
Aspartate 1-Decarboxylase | L-aspartate + H+ => beta-alanine + CO2 | cytosol | 4.1.1.11, 4.1.1.15 | 1038866.3.1233.peg | -
B-alanine-pyruvate aminotransferase | beta-alanine + Pyruvate <=> L-alanine + 3-oxopropanoate | cytosol | 2.6.1.18 | A3AS_RS0107315 | -
Beta-Aminopropion Aldehyde:NAD+ Oxidoreductase | beta-Aminopropion aldehyde + H2O + NAD+ => beta-alanine + 2 H+ + NADH | cytosol | - | A3AS_RS0131045 or A3AS_RS0112570 or A3AS_RS0131665 or A3AS_RS0124960 or A3AS_RS0138715 or A3AS_RS0133175 | -

Genes: A3AS_RS0131665, A3AS_RS0124960, A3AS_RS0138715, A3AS_RS0133175, A3AS_RS0131045, A3AS_RS0112570, A3AS_RS0107315, 1038866.3.1233.peg

Subsystem: Beta-alanine metabolism